Cell cycle organisation > DNA replication > maturation > flap structure-specific endonuclease (FEN1)
Secale cereale, MapMan bin assignment (PLAZA 5.0)

Identifier: 13.2.4.2
Parent bin: Cell cycle organisation > DNA replication > maturation

Genes assigned to this bin (2):
- GWHGASIY037253
- GWHGASIY004570
